Organism: Daphnia hispanica. Proteins placed by automatic annotation (unreviewed entries).

Other members. Genes: EOG090X0515 (A0A4Y7M1X8), EOG090X07K0 (A0A4Y7M7J1)

Pathway: glycosylphosphatidylinositol-anchor biosynthesis (glycolipid biosynthesis) in Daphnia hispanica.
